A KEGG organism pathway
Organism: Dryobates pubescens (Downy woodpecker) (Eukaryotes > Animals > Birds > other Telluraves)
Projected from a reference pathway through KEGG orthologs, so not all of it need apply to this organism.

Reactions
  UDP-alpha-D-galactose + Procollagen 5-hydroxy-L-lysine <=> UDP + 5-(D-Galactosyloxy)-L-lysine-procollagen (R03380, EC 2.4.1.50). Catalysed by collagen beta-1,O-galactosyltransferase: COLGALT2 (104308015).
  UDP-N-acetyl-D-galactosamine + [Protein]-L-serine <=> UDP + Tn antigen (R05907, EC 2.4.1.41). Catalysed by polypeptide N-acetylgalactosaminyltransferase: GALNT18 (104296671), GALNT13 (104296939), GALNT5 (104296950), GALNT11 (104297837), GALNT15 (104299077), GALNT17 (104300228), GALNT16 (104300349), GALNTL6 (104300508), GALNT7 (104300515), 104302121, GALNT10 (104303968), GALNT4 (104305172), GALNT14 (104305180), GALNT2 (104305457), GALNT12 (104305819), GALNT1 (104306956), GALNT8 (104308648), GALNT3 (104309248), GALNT9 (104309667).
  UDP-D-galactose + Tn antigen <=> UDP + Thomsen-Friedenreich antigen (R05908, EC 2.4.1.122). Catalysed by glycoprotein-N-acetylgalactosamine 3-beta-galactosyltransferase: C1GALT1 (104303166); C1GALT1-specific chaperone 1: C1GALT1C1 (104301194).
  Dolichyl phosphate D-mannose + [Protein]-L-serine <=> Dolichyl phosphate + G13027 (R07620, EC 2.4.1.109). Catalysed by dolichyl-phosphate-mannose-protein mannosyltransferase: POMT1 (104296459), POMT2 (104308186).
  UDP-D-xylose + G13051 <=> UDP + G03532 (R09290, EC 2.4.2.42). Catalysed by UDP-D-xylose:beta-D-glucoside alpha-1,3-D-xylosyltransferase: GXYLT1 (104299095), GXYLT2 (104307947).
  GDP-L-fucose + [Protein]-L-serine <=> GDP + G13052 (R09295, EC 2.4.1.221). Catalysed by peptide-O-fucosyltransferase: POFUT2 (104300210), POFUT1 (104301408).
  UDP-N-acetyl-D-glucosamine + G13052 <=> UDP + G13053 (R09296, EC 2.4.1.222). Catalysed by fringe: LFNG (104297148), RFNG (104297993), MFNG (104302038).
  CMP-N-acetylneuraminate + G13054 <=> CMP + G05914 (R09297, EC 2.4.3.6). Catalysed by N-acetyllactosaminide alpha-2,3-sialyltransferase (sialyltransferase 6): ST3GAL3 (104301553).
  CMP-N-acetylneuraminate + G13054 <=> CMP + G10982 (R09298, EC 2.4.3.1). Catalysed by beta-galactoside alpha-2,6-sialyltransferase (sialyltransferase 1): ST6GAL1 (104304080); beta-galactoside alpha-2,6-sialyltransferase (sialyltransferase 2): ST6GAL2 (104310032).
  UDP-D-galactose + G13053 <=> UDP + G13054 (R09299, EC 2.4.1.-). Catalysed by beta-1,4-galactosyltransferase 1: B4GALT1 (104300430); beta-1,4-galactosyltransferase 2: B4GALT2 (104301558); beta-1,4-galactosyltransferase 3: B4GALT3 (104298674).
  UDP-N-acetyl-D-glucosamine + [Protein]-L-serine <=> UDP + G12573 (R09304, EC 2.4.1.255). Catalysed by protein O-GlcNAc transferase: OGT (104296338); EGF domain-specific O-GlcNAc transferase: EOGT (104308054).
  UDP-D-glucose + [Protein]-L-serine <=> UDP + G13051 (R09315, EC 2.4.1.376). Catalysed by EGF-domain serine glucosyl/xylosyltransferase: POGLUT1 (104299528).
  UDP-D-glucose + G13052 <=> UDP + G10981 (R09316, EC 2.4.1.-). Catalysed by UDP-glucose:O-linked fucose beta-1,3-glucosyltransferase: B3GLCT (104306122).
  UDP-D-xylose + G03532 <=> UDP + G10913 (R12637, EC 2.4.2.62). Catalysed by xylosyl alpha-1,3-xylosyltransferase: XXYLT1 (104307670).

The pathway described above: Other types of O-glycan biosynthesis - Dryobates pubescens (Downy woodpecker)
KEGG pathway dpub00514
Class: Metabolism > Glycan biosynthesis and metabolism

O-linked glycosylation is the attachment of monosaccharides to the hydroxyl groups of amino acids, mostly serine and threonine, and is found in eukaryotes, archaea and bacteria. O-glycans exhibit diverse types of modifications where the innermost monosaccharide is N-acetylgalactosamine (map00512), mannose in mammals (map00515), and others (this map) including N-acetylglucosamine, fucose, glucose, galactose, mannose in yeast and arabinose in plants.
